(R)-pantothenate biosynthesis in Limimonas halophila

Class: Cofactor biosynthesis. Proteins placed by automatic annotation (unreviewed entries).

Sub-pathway: (R)-pantoate from 3-methyl-2-oxobutanoate
Step 1 of 2: 3-methyl-2-oxobutanoate hydroxymethyltransferase (EC 2.1.2.11). Genes: panB (SAMN05216241_10939, A0A1G7TE98)
  (6R)-5,10-methylene-5,6,7,8-tetrahydrofolate + 3-methyl-2-oxobutanoate + H2O = 2-dehydropantoate + (6S)-5,6,7,8-tetrahydrofolate [RHEA:11824]

Sub-pathway: (R)-pantothenate from (R)-pantoate and beta-alanine
Step 1 of 1: pantoate--beta-alanine ligase (AMP-forming) (EC 6.3.2.1). Genes: panC (SAMN05216241_10940, A0A1G7TFX4)
  (R)-pantoate + beta-alanine + ATP = (R)-pantothenate + AMP + diphosphate + H(+) [RHEA:10912]
